Organism: Prasinoderma coloniale
Source: MapMan bin assignment (PLAZA 5.0)

Component (1):
PRCOL_00003587

E2 component Ubc32 (1):
PRCOL_00004800

E2 component Ubc33/34 (2):
PRCOL_00004337, PRCOL_00004928

MapMan bin: Protein homeostasis > ubiquitin-proteasome system > N-degron pathways > Ac/N-degron pathway > Doa10 E3 ubiquitin ligase complex
Identifier: 19.2.1.1.1
Parent bin: Protein homeostasis > ubiquitin-proteasome system > N-degron pathways > Ac/N-degron pathway
Child terms with annotated genes: Protein homeostasis > ubiquitin-proteasome system > N-degron pathways > Ac/N-degron pathway > Doa10 E3 ubiquitin ligase complex > E3 ubiquitin ligase component Doa10 (1); Protein homeostasis > ubiquitin-proteasome system > N-degron pathways > Ac/N-degron pathway > Doa10 E3 ubiquitin ligase complex > E2 ubiquitin-conjugating component Ubc32 (1); Protein homeostasis > ubiquitin-proteasome system > N-degron pathways > Ac/N-degron pathway > Doa10 E3 ubiquitin ligase complex > E2 ubiquitin-conjugating component Ubc33/34 (2)
